Organism: Malassezia pachydermatis. Proteins placed by automatic annotation (unreviewed entries).

Other members. Genes: Malapachy_0524 (A0A0M8MM17)

Pathway: L-lysine degradation via saccharopine pathway (amino-acid degradation) in Malassezia pachydermatis.
